birdshot chorioretinopathy
Mus musculus, Rat Genome Database disease ontology annotations

A posterior uveitis characterized by multiple small, hypopigmented, cream-colored choroidal lesions scattered symmetrically in the fundus primarily around the optic disc that presents in patients as blurred vision, floaters, photopsia, scotoma and nyctalopia.

Identifier: DOID:0111079
Synonyms: birdshot chorioretinitis; birdshot retinochoroiditis; birdshot retinochoroidopathy; BSCR; vitiliginous choroiditis
Parent terms: is a chorioretinitis; is a White Dot Syndromes
Evidence codes: ISO sequence orthology

Genes annotated directly (3):
- H2-M2 (histocompatibility 2, M region locus 2): ISO PMID:3341436
- H2-Q4 (histocompatibility 2, Q region locus 4): ISO PMID:3341436
- Il2 (interleukin 2): ISO PMID:21570674
